Hexose metabolism in Cedecea neteri

Class: Carbohydrate metabolism. Proteins placed by automatic annotation (unreviewed entries).

Member: aldose 1-epimerase (EC 5.1.3.3). Genes: galM (JT31_06090, A0A089Q100)
  alpha-D-glucose = beta-D-glucose [RHEA:10264]
